One subsystem of AGORA2 Lactobacillus panis DSM 6035, a genome-scale metabolic model of Lactobacillus panis DSM 6035, version 2.01: 23 reactions and 15 genes.
Reactions are grouped by the subsystem they have in other AGORA2 strains.

reaction | equation | compartment | EC | gene rule | PMID
Carbamoyl-Phosphate Synthase (Glutamine-Hydrolysing) | 2 ATP + L-glutamine + H2O + Bicarbonate -> 2 ADP + Carbamoyl phosphate + L-glutamate + 2 H+ + phosphate | cytoplasm | 6.3.5.5 | (FD32_RS06910 or FD32_RS06505) and (FD32_RS06905 or FD32_RS06500) | -
aspartate carbamoyltransferase | L-aspartate + Carbamoyl phosphate -> N-Carbamoyl-L-aspartate + H+ + phosphate | cytoplasm | 2.1.3.2 | FD32_RS06920 | -
Dihydroorotase | (S)-dihydroorotate + H2O <-> N-Carbamoyl-L-aspartate + H+ | cytoplasm | 3.5.2.3 | FD32_RS06915 | -
CTP Synthase (Glutamine) | ATP + L-glutamine + H2O + UTP -> ADP + CTP + L-glutamate + 2 H+ + phosphate | cytoplasm | 6.3.4.2 | FD32_RS05225 | -
dihydoorotic acid dehydrogenase (quinone8) | (S)-dihydroorotate + Ubiquinone-8 -> Orotate + Ubiquinol-8 | cytoplasm | 1.3.5.2 | FD32_RS00475 and unknown gene | -
Orotidine-5-phosphate pyrophosphate phosphoribosyltransferase | Orotate + 5-Phospho-alpha-D-ribose 1-diphosphate -> Orotidine 5-phosphate + Diphosphate | cytoplasm | 2.4.2.10 | FD32_RS00485 | -
Orotidine-5-Phosphate Decarboxylase | H+ + Orotidine 5-phosphate -> CO2 + UMP | cytoplasm | 4.1.1.23 | FD32_RS00480 | -
dihydroorotic acid (menaquinone-8) | (S)-dihydroorotate + Menaquinone 8 -> Menaquinol 8 + Orotate | cytoplasm | 1.3.5.2 | FD32_RS00475 and unknown gene | -
Uridine Kinase (ATP:Uridine) | ATP + Uridine -> ADP + H+ + UMP | cytoplasm | 2.7.1.213, 2.7.1.48 | FD32_RS09150 | -
cytidine kinase (dCTP:Cytidine) | Cytidine + dCTP -> CMP + dCDP + H+ | cytoplasm | 2.7.1.48 | FD32_RS09150 | -
cytidine kinase (dUTP:Cytidine) | Cytidine + dUTP -> CMP + dUDP + H+ | cytoplasm | 2.7.1.48 | FD32_RS09150 | -
cytidine kinase (dATP:Cytidine) | Cytidine + dATP -> CMP + dADP + H+ | cytoplasm | 2.7.1.48 | FD32_RS09150 | -
cytidine kinase (dGTP:Cytidine) | Cytidine + dGTP -> CMP + dGDP + H+ | cytoplasm | 2.7.1.48 | FD32_RS09150 | -
cytidine kinase (dTTP:Cytidine) | Cytidine + dTTP -> CMP + dTDP + H+ | cytoplasm | 2.7.1.48 | FD32_RS09150 | -
uridine kinase (GTP:Uridine) | GTP + Uridine -> GDP + H+ + UMP | cytoplasm | 2.7.1.48 | FD32_RS09150 | -
uridine kinase (ITP:Uridine) | ITP(3-) + Uridine -> H+ + IDP(3-) + UMP | cytoplasm | 2.7.1.48 | FD32_RS09150 | -
uridine kinase (UTP:Uridine) | Uridine + UTP -> H+ + UDP + UMP | cytoplasm | 2.7.1.48 | FD32_RS09150 | -
uridine kinase (dCTP:Uridine) | dCTP + Uridine -> dCDP + H+ + UMP | cytoplasm | 2.7.1.48 | FD32_RS09150 | -
uridine kinase (dUTP:Uridine) | dUTP + Uridine -> dUDP + H+ + UMP | cytoplasm | 2.7.1.48 | FD32_RS09150 | -
uridine kinase (dATP:Uridine) | dATP + Uridine -> dADP + H+ + UMP | cytoplasm | 2.7.1.48 | FD32_RS09150 | -
uridine kinase (dGTP:Uridine) | dGTP + Uridine -> dGDP + H+ + UMP | cytoplasm | 2.7.1.48 | FD32_RS09150 | -
uridine kinase (dTTP:Uridine) | dTTP + Uridine -> dTDP + H+ + UMP | cytoplasm | 2.7.1.48 | FD32_RS09150 | -
yUMP synthetase | alpha-D-Ribose 5-phosphate + uracil <-> H2O + Pseudouridine 5-phosphate | cytoplasm | 4.2.1.70 | (FD32_RS08460 and FD32_RS02470) or unknown genes and FD32_RS06510 and unknown gene and FD32_RS08865 and unknown gene) | -

Subsystem: Pyrimidine synthesis